Valine, leucine and isoleucine biosynthesis in Pseudomonas kurunegalensis
Subsystem of 485880.11 (emmamglass/ProbioticsAndWomensHealth), a genome-scale metabolic model of Pseudomonas kurunegalensis. It holds 18 reactions and 18 genes.
The model file names no subsystems; reactions are grouped by the subsystem or pathway that their identifiers have in BiGG, VMH, KEGG or MetaCyc, so a group may be only a fragment of its pathway.
Gene identifiers with a prefix, such as ppun:PP4_38470, appear to be sequence matches in KEGG and can belong to other species.

- D-Citramalate <-> H2O + Citraconate in the cytosol. (R)-2-Methylmalate Hydro-Lyase (EC 4.2.1.35), encoded by ppun:PP4_38470 or ppg:PputGB1_1517.
- Citraconate + H2O <-> D-erythro-3-Methylmalate in the cytosol. 2-methylmaleate hydratase, encoded by ppun:PP4_38470 or ppg:PputGB1_1517.
- NAD + D-erythro-3-Methylmalate -> NADH + CO2 + 2-Oxobutyrate in the cytosol. (2R,3S)-3-methylmalate:NAD+ oxidoreductase (EC 1.1.1.85), encoded by ppt:PPS_1577.
- Pyruvate + H+ + 2-Oxobutyrate <-> CO2 + 2-Aceto-2-hydroxybutanoate in the cytosol. Acetolactate Synthase (EC 2.2.1.6), encoded by ppun:PP4_20670 or ppun:PP4_10990 or ppg:PputGB1_4678 or ppb:PPUBIRD1_4166 or rub:GBA63_11955 or ppu:PP_4679 or ppg:PputGB1_2585.
- 2-Aceto-2-hydroxybutanoate <-> (R)-3-Hydroxy-3-methyl-2-oxopentanoate in the cytosol. (S)-2-Aceto-2-hydroxybutanoate:NADP+ oxidoreductase (isomerizing) (EC 1.1.1.86, 5.4.99.3), encoded by ppu:PP_4678.
- 2,3-Dihydroxy-3-methylvalerate + NADP <-> NADPH + H+ + (R)-3-Hydroxy-3-methyl-2-oxopentanoate in the cytosol. (R)-2,3-Dihydroxy-3-methylpentanoate:NADP+ oxidoreductase (EC 1.1.1.86), encoded by ppu:PP_4678.
- 3-Isopropylmalate <-> H2O + 2-Isopropylmaleate in the cytosol. Isopropylmalate Isomerase (EC 4.2.1.33), encoded by ppun:PP4_38470 or ppg:PputGB1_1517.
- 2-Isopropylmalate <-> 2-Isopropylmaleate + H2O in the cytosol. Isopropylmalate Isomerase (EC 4.2.1.33), encoded by ppun:PP4_38470 or ppg:PputGB1_1517.
- 2 Pyruvate + H+ -> CO2 + (2S)-2-hydroxy-2-methyl-3-oxobutanoate in the cytosol. (S)-2-acetolactate pyruvate-lyase (carboxylating) (EC 2.2.1.6, 4.1.3.18), encoded by ppun:PP4_20670 or ppun:PP4_10990 or ppg:PputGB1_4678 or ppb:PPUBIRD1_4166 or rub:GBA63_11955 or ppu:PP_4679 or ppg:PputGB1_2585.
- NADPH + H+ + (2S)-2-hydroxy-2-methyl-3-oxobutanoate <-> (2R)-2,3-dihydroxy-3-methylbutanoate + NADP in the cytosol. (R)-2,3-Dihydroxy-3-methylbutanoate:NADP+ oxidoreductase (isomerizing) (EC 1.1.1.86), encoded by ppu:PP_4678.
- (2R)-2,3-dihydroxy-3-methylbutanoate -> H2O + 3-Methyl-2-oxobutanoate in the cytosol. (R)-2,3-Dihydroxy-3-methylbutanoate hydro-lyase (EC 4.2.1.9), encoded by ppb:PPUBIRD1_4918.
- 3-Methyl-2-oxobutanoate + H2O + Acetyl-CoA -> CoA + H+ + 2-Isopropylmalate in the cytosol. 2-Isopropylmalate Synthase (EC 2.3.3.13, 4.1.3.12), encoded by ppf:Pput_1065 or rim:ROI_02210 or pas:Pars_2059.
- Pyruvate + L-Valine <-> L-Alanine + 3-Methyl-2-oxobutanoate in the cytosol. Valine--Pyruvate Aminotransferase (EC 2.6.1.66), encoded by lhk:LHK_02491 or ppw:PputW619_1481.
- (2S)-2-hydroxy-2-methyl-3-oxobutanoate <-> 2-Oxo-3-hydroxyisovalerate in the cytosol. (S)-2-Acetolactate methylmutase (EC 1.1.1.86, 5.4.99.3), encoded by ppu:PP_4678.
- NADP + 2,3-Dihydroxy-isovalerate <-> NADPH + H+ + 2-Oxo-3-hydroxyisovalerate in the cytosol. (R)-2,3-Dihydroxy-3-methylbutanoate:NADP+ oxidoreductase (EC 1.1.1.86), encoded by ppu:PP_4678.
- L-Isoleucine + H2O + NAD <-> 3MOP + NADH + NH3 + H+ in the cytosol. L-Isoleucine:NAD+ oxidoreductase(deaminating) (EC 1.4.1.9), encoded by pput:L483_27535.
- 2,3-Dihydroxy-3-methylvalerate -> H2O + 3MOP in the cytosol. Dihydroxy-Acid Dehydratase (EC 4.2.1.9), encoded by ppb:PPUBIRD1_4918.
- NAD + 3-Isopropylmalate <-> 2-isopropyl-3-oxosuccinate + NADH + H+ in the cytosol. (2R,3S)-3-isopropylmalate:NAD+ oxidoreductase (EC 1.1.1.85), encoded by ppt:PPS_1577.